Gut microbiome atlas model msp_0500: Pyrimidine metabolism
Organism: unclassified Erysipelotrichaceae (metagenomic species pangenome msp_0500)
48 reactions.
The model file names no subsystems; reactions are grouped by the subsystem or pathway that their identifiers have in BiGG, VMH, KEGG or MetaCyc, so a group may be only a fragment of its pathway.

1. Cytidine-5'-monophosphate phosphohydrolase (rxn00363), EC 3.1.3.5, 3.1.3.5
   H2O + CMP → Phosphate + H+ + Cytidine  (cytosol)

2. ATP:cytidine 5'-phosphotransferase (rxn00365), EC 2.7.1.48
   ATP + Cytidine → ADP + CMP  (cytosol)

3. UTP:cytidine 5'-phosphotransferase (rxn00368), EC 2.7.1.48
   UTP + Cytidine → UDP + CMP  (cytosol)

4. GTP:cytidine 5'-phosphotransferase (rxn00369), EC 2.7.1.48
   GTP + Cytidine → GDP + CMP  (cytosol)

5. ITP:cytidine 5'-phosphotransferase (rxn00707), EC 2.7.1.48
   ITP + Cytidine → CMP + IDP  (cytosol)

6. Cytidine aminohydrolase (rxn01368), EC 3.5.4.5
   H2O + H+ + Cytidine → NH3 + Uridine  (cytosol)

7. ATP:uridine 5'-phosphotransferase (rxn00709), EC 2.7.1.48
   ATP + Uridine → ADP + UMP  (cytosol)

8. ATP:nucleoside-phosphate phosphotransferase (rxn00119), EC 2.7.4.4, 2.7.4.14, 2.7.4.22, 2.7.4.-
   ATP + UMP ⇌ ADP + UDP  (cytosol)

9. Uridine 5'-monophosphate phosphohydrolase (rxn00708), EC 3.1.3.5, 3.1.3.5
   H2O + UMP → Phosphate + H+ + Uridine  (cytosol)

10. UTP:uridine 5'-phosphotransferase (rxn00712), EC 2.7.1.48
   UTP + Uridine → UDP + UMP  (cytosol)

11. Orotidine-5'-phosphate carboxy-lyase (rxn00710), EC 4.1.1.23
   H+ + Orotidylic acid ⇌ CO2 + UMP  (cytosol)

12. GTP:uridine 5'-phosphotransferase (rxn00713), EC 2.7.1.48
   GTP + Uridine → GDP + UMP  (cytosol)

13. ITP:uridine 5'-phosphotransferase (rxn00715), EC 2.7.1.48
   ITP + Uridine → IDP + UMP  (cytosol)

14. Uridine:orthophosphate ribosyltransferase (rxn01366), EC 2.4.2.2, 2.4.2.3
   Phosphate + H+ + Uridine ⇌ Uracil + Ribose 1-phosphate  (cytosol)

15. UMP:pyrophosphate phosphoribosyltransferase (rxn00711), EC 2.4.2.9
   Uracil + PRPP → PPi + UMP  (cytosol)

16. deoxyuridine:orthophosphate 2-deoxy-D-ribosyltransferase (rxn01799), EC 2.4.2.1, 2.4.2.4, 2.4.2.23, 2.4.2.2
   Phosphate + H+ + Deoxyuridine ⇌ Uracil + deoxyribose-1-phosphate  (cytosol)

17. Thymidine:orthophosphate deoxyribosyltransferase (rxn01146), EC 2.4.2.4
   Phosphate + H+ + Thymidine ⇌ Thymine + deoxyribose-1-phosphate  (cytosol)

18. Cytidine:orthophosphate alpha-D-ribosyltransferase (rxn01648), EC 2.4.2.2
   Phosphate + H+ + Cytidine ⇌ Cytosine + Ribose 1-phosphate  (cytosol)

19. Cytosine aminohydrolase (rxn00717), EC 3.5.4.1
   H2O + H+ + Cytosine → NH3 + Uracil  (cytosol)

20. dGTP:uridine 5'-phosphotransferase (rxn01370), EC 2.7.1.48
   dGTP + Uridine → UMP + dGDP  (cytosol)

21. dUTP:uridine 5'-phosphotransferase (rxn01679), EC 2.7.1.48
   Uridine + dUTP → UMP + dUDP  (cytosol)

22. ATP:dTMP phosphotransferase (rxn01517), EC 2.7.4.4, 2.7.4.9
   ATP + dUMP ⇌ ADP + dUDP  (cytosol)

23. dGTP:cytidine 5'-phosphotransferase (rxn01510), EC 2.7.1.48
   dGTP + Cytidine → CMP + dGDP  (cytosol)

24. dUTP:cytidine 5'-phosphotransferase (rxn01706), EC 2.7.1.48
   dUTP + Cytidine → CMP + dUDP  (cytosol)

25. ATP:CMP phosphotransferase (rxn00364), EC 2.7.4.14
   ATP + CMP ⇌ ADP + CDP  (cytosol)

26. Carbon-dioxide:L-glutamine amido-ligase (ADP-forming, (rxn00414), EC 6.3.5.5
   H2O + 2 ATP + L-Glutamine + H2CO3 → 2 ADP + Phosphate + L-Glutamate + H+ + Carbamoylphosphate  (cytosol)

27. Carbamoyl-phosphate:L-aspartate carbamoyltransferase (rxn01018), EC 2.1.3.2
   L-Aspartate + Carbamoylphosphate → Phosphate + 2 H+ + N-Carbamoyl-L-aspartate  (cytosol)

28. (S)-Dihydroorotate amidohydrolase (rxn01465), EC 3.5.2.3
   H2O + S-Dihydroorotate ⇌ H+ + N-Carbamoyl-L-aspartate  (cytosol)

29. N-Carbamoyl-beta-alanine amidohydrolase (rxn00654), EC 3.5.1.6
   H2O + 2 H+ + 3-Ureidopropanoate → CO2 + NH3 + beta-Alanine  (cytosol)

30. 5-Methylcytosine aminohydrolase (rxn01025), EC 3.5.4.1
   H2O + H+ + 5-Methylcytosine → NH3 + Thymine  (cytosol)

31. (S)-Dihydroorotate:(acceptor) oxidoreductase (rxn01361), EC 1.3.1.14, 1.3.99.11, 1.3.3.2
   NADH + H+ + Orotate → NAD + S-Dihydroorotate  (cytosol)

32. Orotidine-5'-phosphate:pyrophosphate phosphoribosyltransferase (rxn01362), EC 2.4.2.10
   PRPP + Orotate → PPi + Orotidylic acid  (cytosol)

33. ATP:dTMP phosphotransferase (rxn01513), EC 2.7.4.12, 2.7.4.9
   ATP + dTMP ⇌ ADP + dTDP  (cytosol)

34. Deoxycytidine aminohydrolase (rxn01800), EC 3.5.4.14, 3.5.4.5
   H2O + H+ + Deoxycytidine → NH3 + Deoxyuridine  (cytosol)

35. ATP:deoxyuridine 5'-phosphotransferase (rxn01518), EC 2.7.1.21
   ATP + Deoxyuridine → ADP + dUMP  (cytosol)

36. 5'-nucleotidase (dUMP) (rxn01521), EC 3.1.3.5, 3.1.3.5
   H2O + dUMP → Phosphate + H+ + Deoxyuridine  (cytosol)

37. 2',3'-Cyclic UMP 3'-nucleotidohydrolase (rxn02522), EC 3.1.4.16
   H2O + 2',3'-Cyclic UMP → 3'-UMP  (cytosol)

38. Uridine 3'-monophosphate phosphohydrolase (rxn01367), EC 3.1.3.6
   H2O + 3'-UMP → Phosphate + H+ + Uridine  (cytosol)

39. 2',3'-Cyclic CMP 3'-nucleotidohydrolase (rxn02762), EC 3.1.4.16
   H2O + 2',3'-Cyclic CMP → 3'-CMP  (cytosol)

40. Cytidine 3'-phosphate phosphohydrolase (rxn01704), EC 3.1.3.6
   H2O + 3'-CMP → Phosphate + H+ + Cytidine  (cytosol)

41. 3-Ureidoisobutyrate amidohydrolase (rxn03188), EC 3.5.1.6
   H2O + 2 H+ + 3-Ureidoisobutyrate → CO2 + NH3 + 3-Aminoisobutanoate  (cytosol)

42. TRDR (rxn05289), EC 1.6.4.5, 1.8.1.9
   NADP + trdrd → NADPH + H+ + trdox  (cytosol)

43. 2'-Deoxyuridine 5'-diphosphate:oxidized-thioredoxin (rxn06075), EC 1.17.4.1
   UDP + trdrd → H2O + dUDP + trdox  (cytosol)

44. CTP aminohydrolase (rxn00407), EC 3.5.4.13
   H2O + CTP + H+ → NH3 + UTP  (cytosol)

45. UTP:ammonia ligase(ADP-forming) (rxn00410), EC 6.3.4.2
   ATP + NH3 + UTP ⇌ ADP + Phosphate + CTP + 2 H+  (cytosol)

46. UTP:ammonia ligase(ADP-forming) (rxn00412), EC 6.3.4.2
   H2O + ATP + L-Glutamine + UTP → ADP + Phosphate + L-Glutamate + CTP + 2 H+  (cytosol)

47. Ribonucleotide reductase: UTP (rxn05236), EC 1.17.4.2
   UTP + trdrd → H2O + dUTP + trdox  (cytosol)

48. dUTP nucleotidohydrolase (rxn01519), EC 3.6.1.19, 3.6.1.23
   H2O + dUTP → PPi + dUMP  (cytosol)